A KEGG organism pathway
Organism: Candidatus Nitrosotenuis chungbukensis (Prokaryotes > Archaea > Nitrososphaerota > Nitrosotenuis)
Projected from a reference pathway through KEGG orthologs, so not all of it need apply to this organism.

[Reaction sequence 1 (genes listed for only part of it)]
Step 1: Glycine + NAD+ => ADP-5-ethyl-4-methylthiazole-2-carboxylate. Reaction R12026. No gene is listed for this step.
Step 2: ADP-5-ethyl-4-methylthiazole-2-carboxylate => 2-(2-Carboxy-4-methylthiazol-5-yl)ethyl phosphate. Reaction R10711. No gene is listed for this step.
Step 3: New starting compound: Aminoimidazole ribotide => 4-Amino-2-methyl-5-(phosphooxymethyl)pyrimidine. Aminoimidazole ribotide + S-Adenosyl-L-methionine <=> 4-Amino-2-methyl-5-(phosphooxymethyl)pyrimidine + 5'-Deoxyadenosine + L-Methionine + Formate + CO (R03472, EC 4.1.99.17). Catalysed by phosphomethylpyrimidine synthase: thiC (QVH35_06815).
Step 4: 4-Amino-2-methyl-5-(phosphooxymethyl)pyrimidine => 4-Amino-5-hydroxymethyl-2-methylpyrimidine diphosphate. ATP + 4-Amino-2-methyl-5-(phosphooxymethyl)pyrimidine <=> ADP + 4-Amino-5-hydroxymethyl-2-methylpyrimidine diphosphate (R04509, EC 2.7.4.7). Catalysed by hydroxymethylpyrimidine kinase / phosphomethylpyrimidine kinase / thiamine-phosphate diphosphorylase: thiD (QVH35_06810).
Step 5: 4-Amino-5-hydroxymethyl-2-methylpyrimidine diphosphate + 2-(2-Carboxy-4-methylthiazol-5-yl)ethyl phosphate => Thiamin monophosphate. 4-Amino-5-hydroxymethyl-2-methylpyrimidine diphosphate + 2-(2-Carboxy-4-methylthiazol-5-yl)ethyl phosphate <=> Thiamin monophosphate + Diphosphate + CO2 (R10712, EC 2.5.1.3). Catalysed by hydroxymethylpyrimidine kinase / phosphomethylpyrimidine kinase / thiamine-phosphate diphosphorylase: thiD.
Step 6: Thiamin monophosphate => Thiamin diphosphate. ATP + Thiamin monophosphate <=> ADP + Thiamin diphosphate (R00617, EC 2.7.4.16). Catalysed by thiamine-monophosphate kinase: thiL (QVH35_00705).

[Reaction sequence 2 (genes listed for only part of it)]
Step 1: 5-(2-Hydroxyethyl)-4-methylthiazole => 4-Methyl-5-(2-phosphooxyethyl)thiazole. Reaction R04448. No gene is listed for this step.
Step 2: New starting compound: 4-Amino-5-hydroxymethyl-2-methylpyrimidine => 4-Amino-2-methyl-5-(phosphooxymethyl)pyrimidine. ATP + 4-Amino-5-hydroxymethyl-2-methylpyrimidine <=> ADP + 4-Amino-2-methyl-5-(phosphooxymethyl)pyrimidine (R03471, EC 2.7.1.49). Catalysed by hydroxymethylpyrimidine kinase / phosphomethylpyrimidine kinase / thiamine-phosphate diphosphorylase: thiD.
Step 3: 4-Amino-2-methyl-5-(phosphooxymethyl)pyrimidine => 4-Amino-5-hydroxymethyl-2-methylpyrimidine diphosphate. Reaction R04509 (thiD), as in step 4 of reaction sequence 1.
Step 4: 4-Amino-5-hydroxymethyl-2-methylpyrimidine diphosphate + 4-Methyl-5-(2-phosphooxyethyl)thiazole => Thiamin monophosphate. 4-Amino-5-hydroxymethyl-2-methylpyrimidine diphosphate + 4-Methyl-5-(2-phosphooxyethyl)thiazole <=> Diphosphate + Thiamin monophosphate (R03223, EC 2.5.1.3). Catalysed by hydroxymethylpyrimidine kinase / phosphomethylpyrimidine kinase / thiamine-phosphate diphosphorylase: thiD.

[Further reactions]
  Thiamin diphosphate => Thiamin triphosphate. Thiamin diphosphate + ADP <=> Thiamin triphosphate + AMP (R11319, EC 2.7.4.3). Catalysed by adenylate kinase: QVH35_05960.

The pathway described above: Thiamine metabolism - Candidatus Nitrosotenuis chungbukensis
KEGG pathway nck00730
Class: Metabolism > Metabolism of cofactors and vitamins
